Anaplerotic Reactions in Paenibacillus algorifonticola XJ259
Subsystem of EMBL GEMs Paenibacillus algorifonticola XJ259, a genome-scale metabolic model of Paenibacillus algorifonticola XJ259. It holds 6 reactions and 7 genes.
The model file names no subsystems; reactions are grouped by the subsystem or pathway that their identifiers have in BiGG, VMH, KEGG or MetaCyc, so a group may be only a fragment of its pathway.

1. Malic enzyme (NAD) (ME1), EC 1.1.1.39
   L-Malate + NAD+ -> CO2 + NADH + Pyruvate  (cytosol)
   Genes: WP_046234639.1

2. Malic enzyme (NADP) (ME2), EC 1.1.1.40
   L-Malate + NADP+ -> CO2 + NADPH + Pyruvate  (cytosol)
   Genes: WP_046232700.1 or WP_046234639.1

3. Inorganic diphosphatase (PPA), EC 3.6.1.1
   H2O + Diphosphate -> H+ + 2 Phosphate  (cytosol)
   Genes: WP_046228760.1 or WP_046229432.1 or WP_046230022.1

4. Inorganic triphosphatase (PPA2), EC 3.6.1.25
   H2O + Inorganic triphosphate -> H+ + Phosphate + Diphosphate  (cytosol)
   Genes: WP_046229432.1

5. Phosphoenolpyruvate carboxylase (PPC), EC 4.1.1.31
   CO2 + H2O + Phosphoenolpyruvate -> H+ + Oxaloacetate + Phosphate  (cytosol)
   Genes: WP_046233639.1

6. Phosphoenolpyruvate carboxykinase (PPCK), EC 4.1.1.49
   ATP + Oxaloacetate -> ADP + CO2 + Phosphoenolpyruvate  (cytosol)
   Genes: WP_046234342.1

Genes: WP_046234639.1, WP_046232700.1, WP_046228760.1, WP_046229432.1, WP_046230022.1, WP_046233639.1, WP_046234342.1